Organism: Tripterygium wilfordii
Source: MapMan bin assignment (PLAZA 5.0)

Component Clp1 (1):
TWI60G0005

Component Pcf11 (5):
TWI38G0154 TWI38G0788 TWI63G1360 TWI74G1101 TWI77G0181

MapMan bin: RNA processing > RNA 3'-end processing > mRNA polyadenylation > Cleavage Factor II (CF-IIm) complex
Identifier: 16.3.1.5
Parent bin: RNA processing > RNA 3'-end processing > mRNA polyadenylation
Child terms with annotated genes: RNA processing > RNA 3'-end processing > mRNA polyadenylation > Cleavage Factor II (CF-IIm) complex > component Clp1 (1); RNA processing > RNA 3'-end processing > mRNA polyadenylation > Cleavage Factor II (CF-IIm) complex > component Pcf11 (5)
